One subsystem of EMBL GEMs Fenollaria massiliensis 9401234, a genome-scale metabolic model of Fenollaria massiliensis 9401234: 31 reactions and 7 genes.
The model file names no subsystems; reactions are grouped by the subsystem or pathway that their identifiers have in BiGG, VMH, KEGG or MetaCyc, so a group may be only a fragment of its pathway.

- Acetaldehyde [extracellular space] ⇌ Acetaldehyde [cytosol]. Acetaldehyde reversible transport, spontaneous (no gene).
- L-Alanine [extracellular space] + H+ [extracellular space] ⇌ L-Alanine [cytosol] + H+ [cytosol]. L alanine reversible transport via proton symport, encoded by WP_019214839.1.
- D Arabinose [extracellular space] ⇌ D Arabinose [cytosol]. D arabinose reversible transport, no gene assigned.
- L-Arginine [extracellular space] ⇌ L-Arginine [cytosol]. ARGtiDF, no gene assigned.
- Butyrate (n-C4:0) [extracellular space] + H+ [extracellular space] ⇌ Butyrate (n-C4:0) [cytosol] + H+ [cytosol]. Butyrate transport via proton symport, reversible, no gene assigned.
- Benzoate [extracellular space] ⇌ Benzoate [cytosol]. Benzoate transport (diffusion), spontaneous (no gene).
- 1,5-Diaminopentane [cytosol] + H+ [extracellular space] + L-Lysine [extracellular space] → H+ [cytosol] + L-Lysine [cytosol] + 1,5-Diaminopentane [extracellular space]. Lysine/Cadaverine antiporter, no gene assigned.
- CO2 [extracellular space] ⇌ CO2 [cytosol]. CO2 transporter via diffusion, spontaneous (no gene).
- ATP [cytosol] + H2O [cytosol] + Meso-2,6-Diaminoheptanedioate [extracellular space] → Meso-2,6-Diaminoheptanedioate [cytosol] + ADP [cytosol] + H+ [cytosol] + Phosphate [cytosol]. M-diaminopimelic acid ABC transport, no gene assigned.
- H+ [extracellular space] + D-Lactate [extracellular space] ⇌ H+ [cytosol] + D-Lactate [cytosol]. D lactate transport via proton symport, no gene assigned.
- Formate [extracellular space] ⇌ Formate [cytosol]. Formate transport via diffusion, no gene assigned.
- Guanine [extracellular space] + H+ [extracellular space] → Guanine [cytosol] + H+ [cytosol]. Guanine reversible transport via proton symport, encoded by WP_019214734.1.
- H2O [extracellular space] ⇌ H2O [cytosol]. H2O transport via diffusion, spontaneous (no gene).
- Hydrogen sulfide [extracellular space] ⇌ Hydrogen sulfide [cytosol]. H2St, spontaneous (no gene).
- H+ [extracellular space] + Hypoxanthine [extracellular space] → H+ [cytosol] + Hypoxanthine [cytosol]. Hypoxanthine reversible transport via proton symport, encoded by WP_019214734.1.
- H+ [extracellular space] + Indole [extracellular space] ⇌ H+ [cytosol] + Indole [cytosol]. Indole transport via proton symport, reversible, no gene assigned.
- H+ [extracellular space] + Potassium [extracellular space] → H+ [cytosol] + Potassium [cytosol]. Potassium reversible transport  via proton symport, encoded by WP_019214971.1 or (WP_019214970.1 and WP_019214971.1).
- H+ [extracellular space] + L-Lysine [extracellular space] → H+ [cytosol] + L-Lysine [cytosol]. L lysine reversible transport via proton symport, no gene assigned.
- Sodium [cytosol] + H+ [extracellular space] → H+ [cytosol] + Sodium [extracellular space]. Sodium proton antiporter  HNA is 11, encoded by WP_019213859.1 or WP_019214428.1.
- Ammonium [extracellular space] ⇌ Ammonium [cytosol]. Ammonia reversible transport, spontaneous (no gene).
- NMN [extracellular space] → NMN [cytosol]. NMN permease, no gene assigned.
- H2O [cytosol] + NMN [extracellular space] → H+ [cytosol] + Nicotinamide [cytosol] + Alpha-D-Ribose 5-phosphate [cytosol]. NMN transport via NMN glycohydrolase (EC 3.2.2.14), no gene assigned.
- O2 [extracellular space] ⇌ O2 [cytosol]. O2 transport  diffusion, spontaneous (no gene).
- H+ [extracellular space] + Phosphate [extracellular space] ⇌ H+ [cytosol] + Phosphate [cytosol]. Phosphate reversible transport via symport, no gene assigned.
- H+ [extracellular space] + (R)-Pantothenate [extracellular space] ⇌ H+ [cytosol] + (R)-Pantothenate [cytosol]. Pantothenate reversible transport via proton symport, no gene assigned.
- Ornithine [cytosol] + Putrescine [extracellular space] ⇌ Putrescine [cytosol] + Ornithine [extracellular space]. Putrescine/ornithine antiporter, no gene assigned.
- Pyridoxine [extracellular space] ⇌ Pyridoxine [cytosol]. Pyridoxine transport via diffusion, no gene assigned.
- Spermidine [cytosol] + H+ [extracellular space] → H+ [cytosol] + Spermidine [extracellular space]. Spermidine transport out via proton antiport, no gene assigned.
- Sodium [extracellular space] + L-Threonine [extracellular space] → Sodium [cytosol] + L-Threonine [cytosol]. L-threonine  via sodium symport, no gene assigned.
- Uracil [extracellular space] ⇌ Uracil [cytosol]. Uracil transport via facilated diffusion, encoded by WP_019213489.1.
- Urea [extracellular space] ⇌ Urea [cytosol]. Urea transport via facilitate diffusion, no gene assigned.

Subsystem: Transport, extracellular